Organism: Pseudomonas abietaniphila. Proteins placed by automatic annotation (unreviewed entries).

Member: dTDP-4-dehydrorhamnose reductase (EC 1.1.1.133). Genes: SAMN05216605_11613 (A0A1G8MNI6), SAMN05216605_116124 (A0A1G8MZJ1)
  dTDP-beta-L-rhamnose + NADP(+) = dTDP-4-dehydro-beta-L-rhamnose + NADPH + H(+) [RHEA:21796]

Pathway: LPS O-antigen biosynthesis (bacterial outer membrane biogenesis) in Pseudomonas abietaniphila.
